Organism: Gordonia iterans. Proteins placed by automatic annotation (unreviewed entries).

Sub-pathway: AMP from IMP
Step 1 of 2: adenylosuccinate synthase (EC 6.3.4.4). Genes: purA (C6V83_03575, A0A2S0KCY0)
  IMP + L-aspartate + GTP = N(6)-(1,2-dicarboxyethyl)-AMP + GDP + phosphate + 2 H(+) [RHEA:15753]
Step 2 of 2: adenylosuccinate lyase (EC 4.3.2.2). Genes: C6V83_17250 (A0A2S0KJ89)
  (2S)-2-[5-amino-1-(5-phospho-beta-D-ribosyl)imidazole-4-carboxamido]succinate = 5-amino-1-(5-phospho-beta-D-ribosyl)imidazole-4-carboxamide + fumarate [RHEA:23920]
  N(6)-(1,2-dicarboxyethyl)-AMP = fumarate + AMP [RHEA:16853]

Pathway: AMP biosynthesis via de novo pathway (purine metabolism) in Gordonia iterans.
